L-proline degradation into L-glutamate in Moniliophthora roreri MCA 2997

Class: Amino-acid degradation. Proteins placed by automatic annotation (unreviewed entries).

Sub-pathway: L-glutamate from L-proline
Step 2 of 2: L-glutamate gamma-semialdehyde dehydrogenase (EC 1.2.1.88). Genes: Moror_4606 (V2XHK9)
  L-glutamate 5-semialdehyde + NAD(+) + H2O = L-glutamate + NADH + 2 H(+) [RHEA:30235]
